A KEGG organism pathway
Organism: Methanofollis formosanus (Prokaryotes > Archaea > Methanobacteriota > Methanofollis)
Projected from a reference pathway through KEGG orthologs, so not all of it need apply to this organism.
Only part of this genome's gene assignments is listed here.

Reactions:
- L-Aspartate => 4-Phospho-L-aspartate. ATP + L-Aspartate <=> ADP + 4-Phospho-L-aspartate (R00480, EC 2.7.2.4). Catalysed by aspartate kinase: E2N92_08995.
- Pyruvate + L-Aspartate 4-semialdehyde => (2S,4S)-4-Hydroxy-2,3,4,5-tetrahydrodipicolinate. L-Aspartate 4-semialdehyde + Pyruvate <=> (2S,4S)-4-Hydroxy-2,3,4,5-tetrahydrodipicolinate + H2O (R10147, EC 4.3.3.7). Catalysed by 4-hydroxy-tetrahydrodipicolinate synthase: E2N92_02415.
- (2S,4S)-4-Hydroxy-2,3,4,5-tetrahydrodipicolinate => 2,3,4,5-Tetrahydrodipicolinate. 2,3,4,5-Tetrahydrodipicolinate + NAD+ + H2O <=> (2S,4S)-4-Hydroxy-2,3,4,5-tetrahydrodipicolinate + NADH + H+ (R04198, EC 1.17.1.8). Catalysed by 4-hydroxy-tetrahydrodipicolinate reductase: E2N92_02420.
- (2S,4S)-4-Hydroxy-2,3,4,5-tetrahydrodipicolinate => 2,3,4,5-Tetrahydrodipicolinate. 2,3,4,5-Tetrahydrodipicolinate + NADP+ + H2O <=> (2S,4S)-4-Hydroxy-2,3,4,5-tetrahydrodipicolinate + NADPH + H+ (R04199, EC 1.17.1.8). Catalysed by 4-hydroxy-tetrahydrodipicolinate reductase: E2N92_02420.

Other genes on the map:
- asd (E2N92_02430): aspartate-semialdehyde dehydrogenase [K00133; EC 1.2.1.11]

The pathway described above: Monobactam biosynthesis - Methanofollis formosanus
KEGG pathway mfk00261
Class: Metabolism > Biosynthesis of other secondary metabolites

Monobactams are beta-lactam antibiotics containing a monocyclic beta-lactam nucleus, which is structurally different from penicillin and cephalosporin core structures with another fused ring. This diagram shows biosynthesis of nocardicin A, a naturally occurring monobactam, via the pentapeptide formed by condensation of L-4-hydroxyphenylglycine (L-pHPG), L-arginine and L-serine. Other naturally occurring monobactams are also shown but the biosynthetic pathway is not yet fully characterized. Sulfazecin and other 3-aminomonobactamic acid derivatives are derived from serine or threonine, and tabtoxinine-beta-lactam is a phytotoxin. Aztreonam, a synthetic monobactam originally isolated as SQ 26,180 from Chromobacterium violaceum, is the first clinically used monobactam.
